# Manes.01G245200 targets

Organism: Manihot esculenta
Source: PlantRegMap
Method: promoter scan with the factor's binding motif, no further support

Genes with the motif in their promoter (1020):
Manes.01G003200 Manes.01G005900 Manes.01G006100 Manes.01G007000 Manes.01G008000 Manes.01G008800 Manes.01G015200 Manes.01G015400 Manes.01G017900 Manes.01G018100 Manes.01G018800 Manes.01G021200 Manes.01G028900 Manes.01G029800 Manes.01G031300 Manes.01G031600 Manes.01G032100 Manes.01G033400 Manes.01G036700 Manes.01G037600 Manes.01G040600 Manes.01G041300 Manes.01G045800 Manes.01G051400 Manes.01G052700
Manes.01G053500 Manes.01G055300 Manes.01G066800 Manes.01G079900 Manes.01G080300 Manes.01G083100 Manes.01G089600 Manes.01G089700 Manes.01G092000 Manes.01G094500 Manes.01G095000 Manes.01G101500 Manes.01G103200 Manes.01G104800 Manes.01G104900 Manes.01G109100 Manes.01G109300 Manes.01G113200 Manes.01G114700 Manes.01G114800 Manes.01G115800 Manes.01G122400 Manes.01G127200 Manes.01G129000 Manes.01G134000
Manes.01G135000 Manes.01G135300 Manes.01G136900 Manes.01G141500 Manes.01G148000 Manes.01G148100 Manes.01G148900 Manes.01G150300 Manes.01G152100 Manes.01G153600 Manes.01G156000 Manes.01G157900 Manes.01G158500 Manes.01G161500 Manes.01G164000 Manes.01G164100 Manes.01G164200 Manes.01G164300 Manes.01G167200 Manes.01G169300 Manes.01G170800 Manes.01G177100 Manes.01G177300 Manes.01G177900 Manes.01G178100
Manes.01G180200 Manes.01G182700 Manes.01G182800 Manes.01G188500 Manes.01G189000 Manes.01G192100 Manes.01G192700 Manes.01G194300 Manes.01G196900 Manes.01G202300 Manes.01G205100 Manes.01G208900 Manes.01G209500 Manes.01G210100 Manes.01G210700 Manes.01G210800 Manes.01G218500 Manes.01G219800 Manes.01G219900 Manes.01G222600 Manes.01G227300 Manes.01G228800 Manes.01G230100 Manes.01G231600 Manes.01G236000
Manes.01G236200 Manes.01G237400 Manes.01G240200 Manes.01G243600 Manes.01G246500 Manes.01G249400 Manes.01G249500 Manes.01G250600 Manes.01G251600 Manes.01G258400 Manes.01G261400 Manes.01G262300 Manes.01G262400 Manes.01G267600 Manes.01G267900 Manes.01G270800 Manes.01G273200 Manes.01G274300 Manes.02G001900 Manes.02G004000 Manes.02G004200 Manes.02G007200 Manes.02G007400 Manes.02G008100 Manes.02G011000
Manes.02G022300 Manes.02G028100 Manes.02G030400 Manes.02G049600 Manes.02G059700 Manes.02G061400 Manes.02G065800 Manes.02G067100 Manes.02G067200 Manes.02G069000 Manes.02G071000 Manes.02G071400 Manes.02G071700 Manes.02G073900 Manes.02G074600 Manes.02G076600 Manes.02G083900 Manes.02G085400 Manes.02G089400 Manes.02G090400 Manes.02G091000 Manes.02G091100 Manes.02G095300 Manes.02G109400 Manes.02G110400
Manes.02G121100 Manes.02G121500 Manes.02G122400 Manes.02G130300 Manes.02G141500 Manes.02G142200 Manes.02G144000 Manes.02G147700 Manes.02G147800 Manes.02G155900 Manes.02G156200 Manes.02G157100 Manes.02G163300 Manes.02G168000 Manes.02G171900 Manes.02G175100 Manes.02G183100 Manes.02G184100 Manes.02G186500 Manes.02G186800 Manes.02G187200 Manes.02G189100 Manes.02G189800 Manes.02G192300 Manes.02G193600
Manes.02G193700 Manes.02G193800 Manes.02G216200 Manes.02G216700 Manes.02G219500 Manes.03G000400 Manes.03G014500 Manes.03G023200 Manes.03G023500 Manes.03G026700 Manes.03G028200 Manes.03G035400 Manes.03G035900 Manes.03G036000 Manes.03G037800 Manes.03G039700 Manes.03G040900 Manes.03G048200 Manes.03G048800 Manes.03G049500 Manes.03G054300 Manes.03G054600 Manes.03G055000 Manes.03G055300 Manes.03G059600
Manes.03G060100 Manes.03G061000 Manes.03G062600 Manes.03G064400 Manes.03G068200 Manes.03G069500 Manes.03G071900 Manes.03G075500 Manes.03G077200 Manes.03G081600 Manes.03G082100 Manes.03G085400 Manes.03G086000 Manes.03G086300 Manes.03G087700 Manes.03G088400 Manes.03G092800 Manes.03G102700 Manes.03G105000 Manes.03G110500 Manes.03G113100 Manes.03G113500 Manes.03G114700 Manes.03G117000 Manes.03G117400
Manes.03G124400 Manes.03G124500 Manes.03G127100 Manes.03G127200 Manes.03G127400 Manes.03G130900 Manes.03G131900 Manes.03G134100 Manes.03G134200 Manes.03G136600 Manes.03G139600 Manes.03G142100 Manes.03G142900 Manes.03G143000 Manes.03G143900 Manes.03G146700 Manes.03G147600 Manes.03G149300 Manes.03G173900 Manes.03G177300 Manes.03G183700 Manes.03G189500 Manes.03G190200 Manes.03G191900 Manes.03G200800
Manes.03G205200 Manes.03G206900 Manes.03G210300 Manes.03G210800 Manes.04G000200 Manes.04G001800 Manes.04G002600 Manes.04G004900 Manes.04G006000 Manes.04G008700 Manes.04G009300 Manes.04G010100 Manes.04G012100 Manes.04G014500 Manes.04G014600 Manes.04G021600 Manes.04G023500 Manes.04G025000 Manes.04G025100 Manes.04G027800 Manes.04G030700 Manes.04G031100 Manes.04G031400 Manes.04G034200 Manes.04G041700
Manes.04G041800 Manes.04G045800 Manes.04G056600 Manes.04G056700 Manes.04G059200 Manes.04G062900 Manes.04G065000 Manes.04G068100 Manes.04G073200 Manes.04G074800 Manes.04G075200 Manes.04G078500 Manes.04G087700 Manes.04G094000 Manes.04G094400 Manes.04G094600 Manes.04G096700 Manes.04G097900 Manes.04G106200 Manes.04G111900 Manes.04G113000 Manes.04G114500 Manes.04G116100 Manes.04G123500 Manes.04G125300
Manes.04G125700 Manes.04G126200 Manes.04G126700 Manes.04G126800 Manes.04G128900 Manes.04G129000 Manes.04G142500 Manes.04G142600 Manes.04G145800 Manes.04G148400 Manes.04G153000 Manes.04G153100 Manes.04G155500 Manes.04G156200 Manes.04G159300 Manes.04G159400 Manes.04G164000 Manes.04G166000 Manes.05G006600 Manes.05G011300 Manes.05G013200 Manes.05G014300 Manes.05G017000 Manes.05G033700 Manes.05G038500
Manes.05G053900 Manes.05G055500 Manes.05G057500 Manes.05G058900 Manes.05G059600 Manes.05G063900 Manes.05G065800 Manes.05G066400 Manes.05G067200 Manes.05G067500 Manes.05G068500 Manes.05G070900 Manes.05G084900 Manes.05G087700 Manes.05G090000 Manes.05G095300 Manes.05G098300 Manes.05G099200 Manes.05G108200 Manes.05G110900 Manes.05G113400 Manes.05G115300 Manes.05G117600 Manes.05G125300 Manes.05G127500
Manes.05G127900 Manes.05G128800 Manes.05G130000 Manes.05G135800 Manes.05G138800 Manes.05G141500 Manes.05G143100 Manes.05G148800 Manes.05G153800 Manes.05G159400 Manes.05G165000 Manes.05G165400 Manes.05G166200 Manes.05G169900 Manes.05G171700 Manes.05G173100 Manes.05G175200 Manes.05G177900 Manes.05G178200 Manes.05G178300 Manes.05G183200 Manes.05G188000 Manes.05G190000 Manes.05G196000 Manes.05G203800
Manes.05G204400 Manes.05G204900 Manes.05G205200 Manes.05G205400 Manes.05G205600 Manes.06G002600 Manes.06G005000 Manes.06G012700 Manes.06G019000 Manes.06G020200 Manes.06G026800 Manes.06G039700 Manes.06G039800 Manes.06G046100 Manes.06G047300 Manes.06G048700 Manes.06G052600 Manes.06G056100 Manes.06G059100 Manes.06G059500 Manes.06G059900 Manes.06G062100 Manes.06G063200 Manes.06G065700 Manes.06G067000
Manes.06G068600 Manes.06G068700 Manes.06G070600 Manes.06G071100 Manes.06G071200 Manes.06G072300 Manes.06G073600 Manes.06G076800 Manes.06G078900 Manes.06G079900 Manes.06G084200 Manes.06G089600 Manes.06G097300 Manes.06G104100 Manes.06G104400 Manes.06G110800 Manes.06G110900 Manes.06G112100 Manes.06G116700 Manes.06G117500 Manes.06G124000 Manes.06G125700 Manes.06G129400 Manes.06G135600 Manes.06G138100
Manes.06G139400 Manes.06G148400 Manes.06G148600 Manes.06G150700 Manes.06G151900 Manes.06G155300 Manes.06G157100 Manes.06G158100 Manes.06G160900 Manes.06G165200 Manes.06G175700 Manes.07G011800 Manes.07G015300 Manes.07G018600 Manes.07G018700 Manes.07G020700 Manes.07G021400 Manes.07G027700 Manes.07G034000 Manes.07G035700 Manes.07G042000 Manes.07G055600 Manes.07G069100 Manes.07G072000 Manes.07G073300
Manes.07G074600 Manes.07G081700 Manes.07G084900 Manes.07G087800 Manes.07G094000 Manes.07G094800 Manes.07G095100 Manes.07G097200 Manes.07G102200 Manes.07G104400 Manes.07G107800 Manes.07G107900 Manes.07G112200 Manes.07G112900 Manes.07G119600 Manes.07G122900 Manes.07G123100 Manes.07G132400 Manes.07G134800 Manes.07G134900 Manes.07G139600 Manes.07G141400 Manes.08G004800 Manes.08G012000 Manes.08G022500
Manes.08G023800 Manes.08G026600 Manes.08G028400 Manes.08G028900 Manes.08G033500 Manes.08G034200 Manes.08G035600 Manes.08G038100 Manes.08G041000 Manes.08G041500 Manes.08G042100 Manes.08G049100 Manes.08G056800 Manes.08G058900 Manes.08G059500 Manes.08G059900 Manes.08G060900 Manes.08G062200 Manes.08G068200 Manes.08G072700 Manes.08G073400 Manes.08G075900 Manes.08G076100 Manes.08G079100 Manes.08G082400
Manes.08G082600 Manes.08G094300 Manes.08G098500 Manes.08G098600 Manes.08G100000 Manes.08G101300 Manes.08G108400 Manes.08G109300 Manes.08G109700 Manes.08G114700 Manes.08G115300 Manes.08G120500 Manes.08G124200 Manes.08G129200 Manes.08G132200 Manes.08G135300 Manes.08G135400 Manes.08G136100 Manes.08G138000 Manes.08G141800 Manes.08G146300 Manes.08G148100 Manes.08G150600 Manes.08G154800 Manes.08G157200
Manes.08G160600 Manes.08G160800 Manes.08G162300 Manes.08G170000 Manes.08G173600 Manes.09G021500 Manes.09G021900 Manes.09G023700 Manes.09G029200 Manes.09G030800 Manes.09G037500 Manes.09G037700 Manes.09G038600 Manes.09G040000 Manes.09G042800 Manes.09G047600 Manes.09G054700 Manes.09G055100 Manes.09G059400 Manes.09G059700 Manes.09G060900 Manes.09G065200 Manes.09G076500 Manes.09G077900 Manes.09G079300
Manes.09G080500 Manes.09G083500 Manes.09G084500 Manes.09G085100 Manes.09G087400 Manes.09G091000 Manes.09G092400 Manes.09G106300 Manes.09G111200 Manes.09G111800 Manes.09G112500 Manes.09G114400 Manes.09G117500 Manes.09G122900 Manes.09G126800 Manes.09G128200 Manes.09G130800 Manes.09G135500 Manes.09G142400 Manes.09G146100 Manes.09G151100 Manes.09G164900 Manes.09G176200 Manes.09G178700 Manes.09G179400
Manes.09G181100 Manes.09G182200 Manes.09G188800 Manes.10G007500 Manes.10G014400 Manes.10G017000 Manes.10G026200 Manes.10G032000 Manes.10G034100 Manes.10G040100 Manes.10G046600 Manes.10G048400 Manes.10G052500 Manes.10G057600 Manes.10G058500 Manes.10G076000 Manes.10G082700 Manes.10G082900 Manes.10G095300 Manes.10G098300 Manes.10G101400 Manes.10G101500 Manes.10G101600 Manes.10G114500 Manes.10G115300
Manes.10G116800 Manes.10G116900 Manes.10G119200 Manes.10G119300 Manes.10G119400 Manes.10G119500 Manes.10G120400 Manes.10G125400 Manes.10G128400 Manes.10G131800 Manes.10G141000 Manes.10G143400 Manes.10G153800 Manes.11G004500 Manes.11G005600 Manes.11G008100 Manes.11G009300 Manes.11G010900 Manes.11G012500 Manes.11G016900 Manes.11G017500 Manes.11G019800 Manes.11G028600 Manes.11G031300 Manes.11G031900
Manes.11G035500 Manes.11G036800 Manes.11G048100 Manes.11G050100 Manes.11G053800 Manes.11G054200 Manes.11G056000 Manes.11G057400 Manes.11G057800 Manes.11G070200 Manes.11G071400 Manes.11G073100 Manes.11G075200 Manes.11G078300 Manes.11G079100 Manes.11G081400 Manes.11G085100 Manes.11G103900 Manes.11G108400 Manes.11G123200 Manes.11G125200 Manes.11G125300 Manes.11G126600 Manes.11G127000 Manes.11G127500
Manes.11G127900 Manes.11G130000 Manes.11G130200 Manes.11G139900 Manes.11G140200 Manes.11G142000 Manes.11G143400 Manes.11G146500 Manes.11G149800 Manes.11G152700 Manes.11G154700 Manes.11G160800 Manes.11G162000 Manes.11G164500 Manes.12G003400 Manes.12G003900 Manes.12G017300 Manes.12G018400 Manes.12G019700 Manes.12G022600 Manes.12G023700 Manes.12G023900 Manes.12G024300 Manes.12G026700 Manes.12G030800
Manes.12G030900 Manes.12G033800 Manes.12G037100 Manes.12G042700 Manes.12G043000 Manes.12G047800 Manes.12G056700 Manes.12G059400 Manes.12G061500 Manes.12G069800 Manes.12G072300 Manes.12G110300 Manes.12G111200 Manes.12G113900 Manes.12G118400 Manes.12G124200 Manes.12G126600 Manes.12G133200 Manes.12G138800 Manes.12G140800 Manes.12G148000 Manes.12G148400 Manes.12G149900 Manes.12G153600 Manes.12G156100
Manes.12G158500 Manes.13G007200 Manes.13G009800 Manes.13G009900 Manes.13G010300 Manes.13G015200 Manes.13G016400 Manes.13G024300 Manes.13G024800 Manes.13G024900 Manes.13G026200 Manes.13G032300 Manes.13G038100 Manes.13G038500 Manes.13G039300 Manes.13G044600 Manes.13G049900 Manes.13G059700 Manes.13G061800 Manes.13G065800 Manes.13G066000 Manes.13G070100 Manes.13G070800 Manes.13G072600 Manes.13G076100
Manes.13G078100 Manes.13G083300 Manes.13G090900 Manes.13G091500 Manes.13G091600 Manes.13G095200 Manes.13G095900 Manes.13G107600 Manes.13G108000 Manes.13G110300 Manes.13G113400 Manes.13G115700 Manes.13G116400 Manes.13G120800 Manes.13G121000 Manes.13G123000 Manes.13G123600 Manes.13G129200 Manes.13G135500 Manes.13G143500 Manes.13G148100 Manes.14G006600 Manes.14G008400 Manes.14G008800 Manes.14G009500
Manes.14G012000 Manes.14G015900 Manes.14G028100 Manes.14G031800 Manes.14G032100 Manes.14G034200 Manes.14G035100 Manes.14G038400 Manes.14G039600 Manes.14G039800 Manes.14G043700 Manes.14G044700 Manes.14G053000 Manes.14G057300 Manes.14G059200 Manes.14G059500 Manes.14G061800 Manes.14G062500 Manes.14G063100 Manes.14G065700 Manes.14G071200 Manes.14G080300 Manes.14G086900 Manes.14G088900 Manes.14G090200
Manes.14G096800 Manes.14G099900 Manes.14G100800 Manes.14G102300 Manes.14G102700 Manes.14G113800 Manes.14G114100 Manes.14G114400 Manes.14G116700 Manes.14G121400 Manes.14G127900 Manes.14G130100 Manes.14G139900 Manes.14G147500 Manes.14G147800 Manes.14G151600 Manes.14G157300 Manes.14G159000 Manes.14G166600 Manes.14G167800 Manes.14G173200 Manes.15G001000 Manes.15G001900 Manes.15G011100 Manes.15G011600
Manes.15G013300 Manes.15G016900 Manes.15G023100 Manes.15G030700 Manes.15G034300 Manes.15G034700 Manes.15G038000 Manes.15G041100 Manes.15G041800 Manes.15G042400 Manes.15G043900 Manes.15G045800 Manes.15G049700 Manes.15G050400 Manes.15G054500 Manes.15G058700 Manes.15G059500 Manes.15G062600 Manes.15G066300 Manes.15G070600 Manes.15G079100 Manes.15G085300 Manes.15G085900 Manes.15G094400 Manes.15G095400
Manes.15G097900 Manes.15G099900 Manes.15G100200 Manes.15G100300 Manes.15G101100 Manes.15G101500 Manes.15G103000 Manes.15G104900 Manes.15G112400 Manes.15G112500 Manes.15G124600 Manes.15G126100 Manes.15G133400 Manes.15G142700 Manes.15G152700 Manes.15G155800 Manes.15G158900 Manes.15G159400 Manes.15G164600 Manes.15G165900 Manes.15G166500 Manes.15G167000 Manes.15G172900 Manes.15G175000 Manes.15G177600
Manes.15G187700 Manes.15G191300 Manes.16G001700 Manes.16G001800 Manes.16G003200 Manes.16G003500 Manes.16G004300 Manes.16G006400 Manes.16G023000 Manes.16G023900 Manes.16G024700 Manes.16G031000 Manes.16G034400 Manes.16G036800 Manes.16G040000 Manes.16G042800 Manes.16G043800 Manes.16G044000 Manes.16G044600 Manes.16G044900 Manes.16G049900 Manes.16G050900 Manes.16G055300 Manes.16G062400 Manes.16G063000
Manes.16G070700 Manes.16G071100 Manes.16G074600 Manes.16G074800 Manes.16G075800 Manes.16G078600 Manes.16G080400 Manes.16G081000 Manes.16G081400 Manes.16G081700 Manes.16G081800 Manes.16G084600 Manes.16G084700 Manes.16G085300 Manes.16G089000 Manes.16G089100 Manes.16G089200 Manes.16G090700 Manes.16G093600 Manes.16G094100 Manes.16G094400 Manes.16G096200 Manes.16G097400 Manes.16G100700 Manes.16G105100
Manes.16G109800 Manes.16G110500 Manes.16G117300 Manes.16G118200 Manes.16G118300 Manes.16G134700 Manes.16G136400 Manes.17G010700 Manes.17G010900 Manes.17G012100 Manes.17G014000 Manes.17G019000 Manes.17G019100 Manes.17G026600 Manes.17G035100 Manes.17G035500 Manes.17G038600 Manes.17G043600 Manes.17G046400 Manes.17G048200 Manes.17G049500 Manes.17G050800 Manes.17G053000 Manes.17G053600 Manes.17G055100
Manes.17G056700 Manes.17G061000 Manes.17G062100 Manes.17G063000 Manes.17G076800 Manes.17G087500 Manes.17G090900 Manes.17G092600 Manes.17G092800 Manes.17G096100 Manes.17G096500 Manes.17G096800 Manes.17G100500 Manes.17G103400 Manes.17G113000 Manes.17G113300 Manes.17G114400 Manes.17G116400 Manes.17G118900 Manes.17G119100 Manes.17G119200 Manes.17G120900 Manes.18G002000 Manes.18G008400 Manes.18G010600
Manes.18G023200 Manes.18G026200 Manes.18G028200 Manes.18G028300 Manes.18G032200 Manes.18G044200 Manes.18G049200 Manes.18G053100 Manes.18G056300 Manes.18G058500 Manes.18G060500 Manes.18G060600 Manes.18G060800 Manes.18G062600 Manes.18G064900 Manes.18G065700 Manes.18G070100 Manes.18G070600 Manes.18G073800 Manes.18G077700 Manes.18G083500 Manes.18G086000 Manes.18G090600 Manes.18G093100 Manes.18G094200
Manes.18G095400 Manes.18G095600 Manes.18G098000 Manes.18G100500 Manes.18G106800 Manes.18G109500 Manes.18G110600 Manes.18G111600 Manes.18G118900 Manes.18G119500 Manes.18G119800 Manes.18G129000 Manes.18G139100 Manes.18G140900 Manes.S017600 Manes.S019600 Manes.S027400 Manes.S029300 Manes.S045700 Manes.S045800 Manes.S046000 Manes.S049000 Manes.S053200 Manes.S056400 Manes.S066400
Manes.S070600 Manes.S071700 Manes.S072000 Manes.S072200 Manes.S074400 Manes.S075200 Manes.S077400 Manes.S077500 Manes.S077700 Manes.S085800 Manes.S089300 Manes.S090600 Manes.S092400 Manes.S094200 Manes.S095500 Manes.S099200 Manes.S099600 Manes.S104300 Manes.S110900 Manes.S111100
